A KEGG organism pathway
Organism: Iocasia frigidifontis (Prokaryotes > Bacteria > Clostridia > Iocasia)
Derived from the reference map by orthology, which does not show that the pathway is active here.

[Reactions]
* Indole-3-acetaldehyde => Indole-3-acetate. Indole-3-acetaldehyde + NAD+ + H2O <=> Indole-3-acetate + NADH + H+ (R02678, EC 1.2.1.3). Catalysed by aldehyde dehydrogenase (NAD+): GM661_12200.
* 2-Oxoadipate => Glutaryl-CoA. 2-Oxoadipate + CoA + NAD+ <=> Glutaryl-CoA + CO2 + NADH + H+ (R01933, EC 1.2.1.-). Catalysed by dihydrolipoyl dehydrogenase: lpdA (GM661_12095).
* Acetoacetyl-CoA => Acetyl-CoA. 2 Acetyl-CoA <=> CoA + Acetoacetyl-CoA (R00238, EC 2.3.1.9). Catalysed by acetyl-CoA C-acetyltransferase: GM661_04905, GM661_14640.
* 5-Hydroxyindoleacetaldehyde => 5-Hydroxyindoleacetate. 5-Hydroxyindoleacetaldehyde + NAD+ + H2O <=> 5-Hydroxyindoleacetate + H+ + NADH (R04903, EC 1.2.1.3). Catalysed by aldehyde dehydrogenase (NAD+): GM661_12200.

The pathway described above: Tryptophan metabolism - Iocasia frigidifontis
KEGG pathway ifn00380
Class: Metabolism > Amino acid metabolism
